# Fluorobenzoate degradation - Sphingobium xenophagum
KEGG pathway shyd00364
Organism: Sphingobium xenophagum (Prokaryotes > Bacteria > Alphaproteobacteria > Sphingobium)
Derived from the reference map by orthology, which does not show that the pathway is active here.
Class: Metabolism > Xenobiotics biodegradation and metabolism

Reactions:
* 5-Fluoromuconolactone => 2-Maleylacetate. 5-Fluoromuconolactone + H2O <=> 2-Maleylacetate + Hydrofluoric acid (R08120, EC 3.1.1.45). Catalysed by carboxymethylenebutenolidase: CJD35_05845.
* 4-Fluoromuconolactone => 2-Maleylacetate. 4-Fluoromuconolactone + H2O <=> 2-Maleylacetate + Hydrofluoric acid (R08121, EC 3.1.1.45). Catalysed by carboxymethylenebutenolidase: CJD35_05845.
